Organism: Novosphingobium piscinae. Proteins placed by automatic annotation (unreviewed entries).

Member: UDP-glucose 4-epimerase (EC 5.1.3.2). Genes: galE (H7F53_08080, A0A7X1FY00)
  UDP-alpha-D-glucose = UDP-alpha-D-galactose [RHEA:22168]

Pathway: galactose metabolism (carbohydrate metabolism) in Novosphingobium piscinae.
